L-threonine degradation via oxydo-reductase pathway in Aureitalea marina

Class: Amino-acid degradation. Proteins placed by automatic annotation (unreviewed entries).

Sub-pathway: glycine from L-threonine
Step 2 of 2: glycine C-acetyltransferase (EC 2.3.1.29). Genes: kbl (BST85_11055, A0A2S7KRV5)
  glycine + acetyl-CoA = (2S)-2-amino-3-oxobutanoate + CoA [RHEA:20736]
